Fatty acid biosynthesis in Porphyra umbilicalis

Class: Lipid metabolism. Proteins placed by automatic annotation (unreviewed entries).

Member: beta-ketoacyl-[acyl-carrier-protein] synthase III (EC 2.3.1.180). Genes: fabH (J7F5N2)
  malonyl-[ACP] + acetyl-CoA + H(+) = 3-oxobutanoyl-[ACP] + CO2 + CoA [RHEA:12080]
Member: very-long-chain (3R)-3-hydroxyacyl-CoA dehydratase (EC 4.2.1.134). Genes: BU14_0143s0019 (A0A1X6PAC8)
  a very-long-chain (3R)-3-hydroxyacyl-CoA = a very-long-chain (2E)-enoyl-CoA + H2O [RHEA:45812]
Other members. Genes: accB (J7F8F9), acpP (J7F9J9), BU14_0152s0038 (A0A1X6P9P8)
